# Vancomycin resistance - Engelhardtia mirabilis
KEGG pathway pbap01502
Organism: Engelhardtia mirabilis (Prokaryotes > Bacteria > Planctomycetota > Engelhardtia)
The steps and any description are KEGG's general ones. This genome's genes are matched to them by orthology.
Only part of this genome's gene assignments is listed here.
Class: Human Diseases > Drug resistance: antimicrobial

Vancomycin (VCM) is a glycopeptide antibiotic agent that inhibits the synthesis of peptidolgycan in the production of bacterial cell walls. It is active in most Gram-positive bacteria and acts by binding to the D-Ala-D-Ala C-terminus of pentapeptide, thus blocking the addition of subunits to the peptidoglycan backbone. The resistance to VCM was first described among enterococci in the late 1980s in Europe. Subsequently, vancomycin-resistant enteococci (VRE) have been observed in many countries. The genes encoding resistance are carried on plasmids that can tranfer themselves from cell to cell and on tranponsons that can jump from plamids to the chromosome. Up to now, at least six resistance operon types are characterized, namely VanA, VanB, VanC, VanD, VanE and VanG. The VanA and VanB operons are detected on plasmids or in the chromosome, whereas the rest are found in the chromosome. In addition, Streptomyces, which is non-pathogenic, non-glycopeptide-producing actinomycete, also shows high-level resistance to VCM. In Streptomyces, novel genes (vanK and vanJ) are characterized with no counterparts found in the resistance clusters of pathogenic bacteria. The expression of vancomycin resistance pathway is induced by the VanS-VanR two component system, and D-Ala-D-Lac or D-Ala-D-Ser dipsipeptides are formed in place of D-Ala-D-Ala dipeptide. Thus, VCM cannot bind to pentadepsipeptide[D-Lac] or pentadepsipeptide[D-Ser]. The D-Ala-D-Lac variation shows high levels of resistance to VCM, especially in VanA type, wheras the D-Ala-D-Ser variation shows low levels of resistance. The modified pepidoglycan can interact with cross-linking enzymes (PBPs), thus cell wall is successfully formed.

Genes
mraY (Pla133_17820): phospho-N-acetylmuramoyl-pentapeptide-transferase [K01000; EC 2.7.8.13]
alr (Pla133_36220): alanine racemase [K01775; EC 5.1.1.1]
murF (Pla133_17810): UDP-N-acetylmuramoyl-tripeptide--D-alanyl-D-alanine ligase [K01929; EC 6.3.2.10]
